L-arabinose degradation via L-ribulose in Bifidobacterium olomucense

Class: Carbohydrate degradation. Proteins placed by automatic annotation (unreviewed entries).

Sub-pathway: D-xylulose 5-phosphate from L-arabinose (bacterial route)
Step 1 of 3: L-arabinose isomerase (EC 5.3.1.4). Genes: araA (G1C97_2024, A0A7Y0EZ57)
  beta-L-arabinopyranose = L-ribulose [RHEA:14821]
